A KEGG organism pathway
Organism: Atlantibacter subterraneus (Prokaryotes > Bacteria > Enterobacteria > Atlantibacter)
The steps and any description are KEGG's general ones. This genome's genes are matched to them by orthology.

Interactions and regulation (reference wiring, genes placed by orthology)
  Key: -> activation, -| inhibition, => induced expression, =| repressed expression, --- binding, -+- dissociation, ..> indirect effect, -/- lost interaction, ... state change.
  C18G peptide -> phoQ
  phoQ -> phoP
  phoP => pagP
  pmrB -> pmrA
  pmrA => eptA
  sapA --- sapB
  sapD --- sapB
  sapF --- sapC
  nlpE -> cpxA
  cpxA -> cpxR
  cpxR => amiC/amiA/amiB; NLZ15_12565 [ldtA_B_C_E]; degP; dsbA; ppiA; marA
  marA => acrA; acrB; tolC
  acrA --- acrB
  the complex of acrA + acrB --- tolC
  lpxA -> KDO2-lipid A

Genes
  phoQ (NLZ15_12500): two-component system sensor histidine kinase PhoQ [K07637; EC 2.7.13.3]
  phoP (NLZ15_12495): two-component system response regulator PhoP [K07660]
  eptB (NLZ15_00660): kdo(2)-lipid [K12975; EC 2.7.8.42]
  pagP (NLZ15_06805): lipid IV(A) palmitoyltransferase PagP [K12973; EC 2.3.1.251]
  pmrB (NLZ15_10635): two-component system sensor histidine kinase PmrB [K07643; EC 2.7.13.3]
  pmrA (NLZ15_10640): two-component system response regulator PmrA [K07771]
  eptA (NLZ15_10645): phosphoethanolamine transferase EptA [K03760; EC 2.7.8.43]
  sapA (NLZ15_09800): peptide ABC transporter substrate-binding protein SapA [K19226]
  sapB (NLZ15_09795): putrescine ABC transporter permease SapB [K19227]
  sapC (NLZ15_09790): peptide ABC transporter permease SapC [K19228]
  sapD (NLZ15_09785): peptide ABC transporter ATP-binding protein SapD [K19229]
  sapF (NLZ15_09780): peptide ABC transporter ATP-binding protein SapF [K19230]
  nlpE (NLZ15_17850): envelope stress response activation lipoprotein NlpE [K06079]
  cpxA (NLZ15_21690): envelope stress sensor histidine kinase CpxA [K07640; EC 2.7.13.3]
  cpxR (NLZ15_21685): envelope stress response regulator transcription factor CpxR [K07662]
  amiC (NLZ15_04085): N-acetylmuramoyl-L-alanine amidase AmiC [K01448; EC 3.5.1.28]
  amiA (NLZ15_15980): N-acetylmuramoyl-L-alanine amidase AmiA [K01448; EC 3.5.1.28]
  amiB (NLZ15_20025): N-acetylmuramoyl-L-alanine amidase AmiB [K01448; EC 3.5.1.28]
  NLZ15_12565: L,D-transpeptidase family protein [K19236]
  degP (NLZ15_18005): serine endoprotease DegP [K04771; EC 3.4.21.107]
  dsbA (NLZ15_22080): thiol:disulfide interchange protein DsbA [K03673; EC 1.8.4.15]
  ppiA (NLZ15_01695): peptidylprolyl isomerase [K03767; EC 5.2.1.8]
  marA (NLZ15_11390): MDR efflux pump AcrAB transcriptional activator MarA [K13632]
  acrA (NLZ15_16370): multidrug efflux RND transporter periplasmic adaptor subunit AcrA [K03585]
  acrB (NLZ15_16375): multidrug efflux RND transporter permease subunit AcrB [K18138]
  tolC (NLZ15_18655): outer membrane channel protein TolC [K12340]
  lpxA (NLZ15_17915): acyl-ACP--UDP-N-acetylglucosamine O-acyltransferase [K00677; EC 2.3.1.129]

Name of this pathway: Cationic antimicrobial peptide (CAMP) resistance - Atlantibacter subterraneus
KEGG pathway asub01503
Class: Human Diseases > Drug resistance: antimicrobial
